# Peptidoglycan biosynthesis - Pseudoalteromonas lipolytica
KEGG pathway pdj00550
Organism: Pseudoalteromonas lipolytica (Prokaryotes > Bacteria > other Gammaproteobacteria > Pseudoalteromonas)
Derived from the reference map by orthology, which does not show that the pathway is active here.
Class: Metabolism > Glycan biosynthesis and metabolism

Peptidoglycan is a macromolecule made of long aminosugar strands cross-linked by short peptides. It forms the cell wall in bacteria surrounding the cytoplasmic membrane. The glycan strands are typically comprised of repeating N-acetylglucosamine (GlcNAc) and N-acetylmuramic acid (MurNAc) disaccharides. Each MurNAc is linked to a peptide of three to five amino acid residues. Disaccharide subunits are first assembled on the cytoplasmic side of the bacterial membrane on a polyisoprenoid anchor (lipid I and II). Polymerization of disaccharide subunits by transglycosylases and cross-linking of glycan strands by transpeptidases occur on the other side of the membrane. Bacterial cell wall biosynthesis inhibitors form a major class of antibiotics.

Reactions
  UDP-N-acetyl-alpha-D-glucosamine => UDP-N-acetyl-3-(1-carboxyvinyl)-D-glucosamine. Phosphoenolpyruvate + UDP-N-acetyl-alpha-D-glucosamine <=> UDP-N-acetyl-3-(1-carboxyvinyl)-D-glucosamine + Orthophosphate (R00660, EC 2.5.1.7). Catalysed by UDP-N-acetylglucosamine 1-carboxyvinyltransferase: murA (D0907_02500).
  UDP-N-acetyl-3-(1-carboxyvinyl)-D-glucosamine => UDP-N-acetylmuramate. UDP-N-acetylmuramate + NAD+ <=> UDP-N-acetyl-3-(1-carboxyvinyl)-D-glucosamine + NADH + H+ (R03191, EC 1.3.1.98). Catalysed by UDP-N-acetylmuramate dehydrogenase: D0907_15805.
  UDP-N-acetylmuramate => UDP-N-acetylmuramoyl-L-alanine. ATP + UDP-N-acetylmuramate + L-Alanine <=> ADP + Orthophosphate + UDP-N-acetylmuramoyl-L-alanine (R03193, EC 6.3.2.8). Catalysed by UDP-N-acetylmuramate--alanine ligase: D0907_02695.
  UDP-N-acetylmuramoyl-L-alanine => UDP-N-acetylmuramoyl-L-alanyl-D-glutamate. ATP + UDP-N-acetylmuramoyl-L-alanine + D-Glutamate <=> ADP + Orthophosphate + UDP-N-acetylmuramoyl-L-alanyl-D-glutamate (R02783, EC 6.3.2.9). Catalysed by UDP-N-acetylmuramoylalanine--D-glutamate ligase: murD (D0907_02680).
  UDP-N-acetylmuramoyl-L-alanyl-gamma-D-glutamyl-L-lysine + D-Alanyl-D-alanine => UDPMurNAc(oyl-L-Ala-D-gamma-Glu-L-Lys-D-Ala-D-Ala). ATP + UDP-N-acetylmuramoyl-L-alanyl-gamma-D-glutamyl-L-lysine + D-Alanyl-D-alanine <=> ADP + Orthophosphate + UDPMurNAc(oyl-L-Ala-D-gamma-Glu-L-Lys-D-Ala-D-Ala) (R04573, EC 6.3.2.10). Catalysed by UDP-N-acetylmuramoyl-tripeptide--D-alanyl-D-alanine ligase: murF (D0907_02670).
  UDPMurNAc(oyl-L-Ala-D-gamma-Glu-L-Lys-D-Ala-D-Ala) + di-trans,poly-cis-Undecaprenyl phosphate => MurAc(oyl-L-Ala-D-gamma-Glu-L-Lys-D-Ala-D-Ala)-diphospho-undecaprenol. UDPMurNAc(oyl-L-Ala-D-gamma-Glu-L-Lys-D-Ala-D-Ala) + di-trans,poly-cis-Undecaprenyl phosphate <=> UMP + MurAc(oyl-L-Ala-D-gamma-Glu-L-Lys-D-Ala-D-Ala)-diphospho-undecaprenol (R05629, EC 2.7.8.13). Catalysed by phospho-N-acetylmuramoyl-pentapeptide-transferase: D0907_02675.
  MurAc(oyl-L-Ala-D-gamma-Glu-L-Lys-D-Ala-D-Ala)-diphospho-undecaprenol => Undecaprenyl-diphospho-N-acetylmuramoyl-(N-acetylglucosamine)-L-alanyl-gamma-D-glutamyl-L-lysyl-D-alanyl-D-alanine. MurAc(oyl-L-Ala-D-gamma-Glu-L-Lys-D-Ala-D-Ala)-diphospho-undecaprenol + UDP-N-acetyl-alpha-D-glucosamine <=> Undecaprenyl-diphospho-N-acetylmuramoyl-(N-acetylglucosamine)-L-alanyl-gamma-D-glutamyl-L-lysyl-D-alanyl-D-alanine + UDP (R05662, EC 2.4.1.227). Catalysed by UDP-N-acetylglucosamine--N-acetylmuramyl-(pentapeptide) pyrophosphoryl-undecaprenol N-acetylglucosamine transferase: murG (D0907_02690).
  UDP-N-acetylmuramoyl-L-alanyl-D-glutamate => UDP-N-acetylmuramoyl-L-alanyl-gamma-D-glutamyl-meso-2,6-diaminopimelate. ATP + UDP-N-acetylmuramoyl-L-alanyl-D-glutamate + meso-2,6-Diaminoheptanedioate <=> ADP + Orthophosphate + UDP-N-acetylmuramoyl-L-alanyl-gamma-D-glutamyl-meso-2,6-diaminopimelate (R02788, EC 6.3.2.13). Catalysed by UDP-N-acetylmuramoyl-L-alanyl-D-glutamate--2,6-diaminopimelate ligase: D0907_02665.
  UDP-N-acetylmuramoyl-L-alanyl-gamma-D-glutamyl-meso-2,6-diaminopimelate + D-Alanyl-D-alanine => UDP-N-acetylmuramoyl-L-alanyl-D-glutamyl-6-carboxy-L-lysyl-D-alanyl-D-alanine. ATP + UDP-N-acetylmuramoyl-L-alanyl-gamma-D-glutamyl-meso-2,6-diaminopimelate + D-Alanyl-D-alanine <=> ADP + Orthophosphate + UDP-N-acetylmuramoyl-L-alanyl-D-glutamyl-6-carboxy-L-lysyl-D-alanyl-D-alanine (R04617, EC 6.3.2.10). Catalysed by UDP-N-acetylmuramoyl-tripeptide--D-alanyl-D-alanine ligase: murF.
  UDP-N-acetylmuramoyl-L-alanyl-D-glutamyl-6-carboxy-L-lysyl-D-alanyl-D-alanine + di-trans,poly-cis-Undecaprenyl phosphate => Undecaprenyl-diphospho-N-acetylmuramoyl-L-alanyl-D-glutamyl-meso-2,6-diaminopimeloyl-D-alanyl-D-alanine. UDP-N-acetylmuramoyl-L-alanyl-D-glutamyl-6-carboxy-L-lysyl-D-alanyl-D-alanine + di-trans,poly-cis-Undecaprenyl phosphate <=> UMP + Undecaprenyl-diphospho-N-acetylmuramoyl-L-alanyl-D-glutamyl-meso-2,6-diaminopimeloyl-D-alanyl-D-alanine (R05630, EC 2.7.8.13). Catalysed by phospho-N-acetylmuramoyl-pentapeptide-transferase: D0907_02675.
  Undecaprenyl-diphospho-N-acetylmuramoyl-L-alanyl-D-glutamyl-meso-2,6-diaminopimeloyl-D-alanyl-D-alanine => Undecaprenyl-diphospho-N-acetylmuramoyl-(N-acetylglucosamine)-L-alanyl-D-glutamyl-meso-2,6-diaminopimeloyl-D-alanyl-D-alanine. Undecaprenyl-diphospho-N-acetylmuramoyl-L-alanyl-D-glutamyl-meso-2,6-diaminopimeloyl-D-alanyl-D-alanine + UDP-N-acetyl-alpha-D-glucosamine <=> Undecaprenyl-diphospho-N-acetylmuramoyl-(N-acetylglucosamine)-L-alanyl-D-glutamyl-meso-2,6-diaminopimeloyl-D-alanyl-D-alanine + UDP (R05032, EC 2.4.1.227). Catalysed by UDP-N-acetylglucosamine--N-acetylmuramyl-(pentapeptide) pyrophosphoryl-undecaprenol N-acetylglucosamine transferase: murG.
  UDP-N-acetyl-3-(1-carboxyvinyl)-D-glucosamine => UDP-N-acetylmuramate. UDP-N-acetylmuramate + NADP+ <=> UDP-N-acetyl-3-(1-carboxyvinyl)-D-glucosamine + NADPH + H+ (R03192, EC 1.3.1.98). Catalysed by UDP-N-acetylmuramate dehydrogenase: D0907_15805.
  D-Alanine <=> D-Alanyl-D-alanine. ATP + 2 D-Alanine <=> ADP + Orthophosphate + D-Alanyl-D-alanine (R01150, EC 6.3.2.4). Catalysed by D-alanine-D-alanine ligase: D0907_02700.
  trans,trans-Farnesyl diphosphate => di-trans,poly-cis-Undecaprenyl diphosphate. trans,trans-Farnesyl diphosphate + 8 Isopentenyl diphosphate <=> di-trans,poly-cis-Undecaprenyl diphosphate + 8 Diphosphate (R06447, EC 2.5.1.31). Catalysed by undecaprenyl diphosphate synthase: D0907_05600.
  di-trans,poly-cis-Undecaprenyl diphosphate => di-trans,poly-cis-Undecaprenyl phosphate. di-trans,poly-cis-Undecaprenyl diphosphate + H2O <=> di-trans,poly-cis-Undecaprenyl phosphate + Orthophosphate (R05627, EC 3.6.1.27). Catalysed by undecaprenyl-diphosphatase: D0907_03265; undecaprenyl-diphosphatase: D0907_14595.

Other genes on the map
  D0907_14530: PBP1A family penicillin-binding protein [K05366; EC 2.4.99.28, 3.4.16.4]
  mrcB (D0907_12495): penicillin-binding protein 1B [K05365; EC 2.4.99.28, 3.4.16.4]
  ftsW (D0907_02685): cell division protein FtsW [K03588; EC 2.4.99.28]
  rodA (D0907_10585): rod shape-determining protein RodA [K05837; EC 2.4.99.28]
  mrdA (D0907_10580): penicillin-binding protein 2 [K05515; EC 3.4.16.4]
  D0907_02660: peptidoglycan glycosyltransferase FtsI [K03587; EC 3.4.16.4]
  D0907_10595: D-alanyl-D-alanine carboxypeptidase [K07258; EC 3.4.16.4]
  D0907_04195: penicillin binding protein PBP4B [K21469; EC 3.4.16.4]
